Clusters of the STRING functional association network
Organism: Cricetulus griseus

Oligosaccharide-lipid intermediate biosynthetic process, and Synthesis of Dolichyl-phosphate: Alg6, I79_003199, Alg9, Alg2, Dpm3, Alg5, Alg11, Alg13, Alg1, Alg3, I79_018127, Alg8, I79_018675, Dpagt1, Alg12, Dolk, Dolpp1, Lec35
Oligosaccharide-lipid intermediate biosynthetic process: Alg6, Alg9, Alg2, Alg11, Alg13, Alg1, Alg3, I79_018127, Alg8, I79_018675, Dpagt1, Alg12
Oligosaccharide-lipid intermediate biosynthetic process: Alg2, Alg11, Alg13, Alg1, Alg3, I79_018127, Dpagt1
Synthesis of Dolichyl-phosphate, and Mannosyltransferase complex: Dpm3, Alg5, Dolk, Dolpp1, Lec35
Mixed, incl. Terpenoid backbone biosynthesis, and Quinone biosynthetic process: Idi1, Idi2, Mvd, Nat9, I79_002262, Pdss2, I79_003683, Fnta, Pank1, I79_005015, Adck1, Tstd2, I79_006763, Pmvk, Rusc1, Fntb, Zmpste24, Adck2, COQ5, Mvk, COQ3, Coq10b, Dcakd, Coasy, Rusc2, Coq6, Coq8b, Coq10a, Pdss1, Nus1, Coq8a, Adck5, Hlcs, Dhdds, Ggps1, Rce1, Znf668, Ppcdc, COQ4, Coq2, Akap6, Icmt, Ccdc30, Ppcs, Coq7, Itprip, Pank4, Sypl1, I79_024406, Itpripl2
Terpenoid backbone biosynthesis, and Quinone biosynthetic process: Idi1, Idi2, Mvd, Pdss2, I79_003683, Fnta, Adck1, Pmvk, Rusc1, Fntb, Zmpste24, Adck2, COQ5, Mvk, COQ3, Coq10b, Rusc2, Coq6, Coq8b, Coq10a, Pdss1, Nus1, Coq8a, Adck5, Dhdds, Ggps1, Rce1, Znf668, COQ4, Coq2, Akap6, Icmt, Coq7, Itprip, Sypl1, I79_024406, Itpripl2
Terpenoid backbone biosynthesis, and Quinone biosynthetic process: Idi1, Idi2, Mvd, Pdss2, I79_003683, Fnta, Adck1, Pmvk, Rusc1, Fntb, Zmpste24, Adck2, COQ5, Mvk, COQ3, Coq10b, Coq6, Coq8b, Coq10a, Pdss1, Nus1, Coq8a, Adck5, Dhdds, Ggps1, Rce1, COQ4, Coq2, Icmt, Coq7, Itprip, Itpripl2
Terpenoid backbone biosynthesis: Idi1, Idi2, Mvd, Pdss2, I79_003683, Fnta, Pmvk, Rusc1, Fntb, Zmpste24, Mvk, Pdss1, Nus1, Dhdds, Ggps1, Rce1, Coq2, Icmt
Terpenoid backbone biosynthesis: Idi1, Idi2, Mvd, Pdss2, I79_003683, Pmvk, Rusc1, Mvk, Pdss1, Nus1, Dhdds, Ggps1, Coq2
Polyprenol biosynthetic process, and Trans-hexaprenyltranstransferase activity: Pdss2, I79_003683, Pdss1, Nus1, Dhdds, Coq2
CAAX-box protein processing, and Protein farnesyltransferase complex: Fnta, Fntb, Zmpste24, Rce1, Icmt
Ubiquinone biosynthesis complex, and ABC1 atypical kinase-like domain: Adck1, Adck2, COQ5, COQ3, Coq6, Coq8b, Coq8a, Adck5, COQ4, Coq7, Itprip
Mixed, incl. Formation of cytoplasmic translation initiation complex, and Recycling of eIF2:GDP: Eif3b, Eif2b4, EIF3M, I79_003459, I79_003561, Eif3j, Eif2s1, I79_004215, Eif5, I79_004690, EIF3G, I79_006087, Eif3a, EIF3I, Eif2s2, I79_007550, CUNHXorf66, I79_008634, Eif2b2, I79_009709, I79_010207, I79_010425, I79_010386, I79_010751, Eif1, Eif2s3, CgPICR_011223, I79_014955, Eif2b1, I79_017124, Eif1b, I79_017242, Eif2b5, I79_018431, EIF3L, EIF3F, I79_019049, I79_019512, I79_019594, I79_019918, I79_020465, EIF3D, I79_023886, EIF3C, Eif3e, I79_025107
Ubiquinone biosynthesis complex: COQ5, COQ3, Coq6, Coq8a, COQ4, Coq7
Mixed, incl. Formation of cytoplasmic translation initiation complex, and Ribosomal protein S2, eukaryotic/archaeal: Eif3b, EIF3M, I79_003459, I79_003561, Eif3j, I79_004215, Eif5, I79_004690, EIF3G, I79_006087, Eif3a, EIF3I, I79_007550, CUNHXorf66, I79_008634, I79_009709, I79_010425, I79_010386, I79_010751, Eif1, CgPICR_011223, I79_014955, I79_017124, Eif1b, I79_017242, I79_018431, EIF3L, EIF3F, I79_019049, I79_019512, I79_019594, I79_020465, EIF3D, I79_023886, EIF3C, Eif3e, I79_025107
Junctional sarcoplasmic reticulum membrane, and AP-4 complex accessory subunit RUSC1/2: Rusc2, Znf668, Akap6, Sypl1, I79_024406
Coenzyme A biosynthesis: I79_002262, Pank1, I79_005015, Dcakd, Coasy, Hlcs, Ppcdc, Ccdc30, Ppcs, Pank4
Coenzyme A biosynthesis: Pank1, Dcakd, Coasy, Ppcdc, Ppcs
Formation of cytoplasmic translation initiation complex, and Ribosomal protein S2, eukaryotic/archaeal: Eif3b, EIF3M, I79_003459, I79_003561, Eif3j, I79_004215, Eif5, I79_004690, EIF3G, I79_006087, Eif3a, EIF3I, I79_007550, CUNHXorf66, I79_008634, I79_009709, I79_010425, I79_010386, I79_010751, I79_014955, I79_017242, EIF3L, EIF3F, I79_019049, I79_019512, I79_019594, EIF3D, I79_023886, EIF3C, Eif3e, I79_025107
Glutathione metabolism: I79_001728, Gpx7, Gpx3, Gsr, Mgst1, Ggt7, Gss, Chac2, I79_009940, Gclc, Ggct, Gstk1, Mgst3, Gpx6, Gpx5, Oplah, CgPICR_015959, I79_015930, I79_015931, I79_015932, Ggt1, I79_017016, Ephx1, Gstp1, I79_018158, I79_018719, Gpx8, Chac1, I79_022517, I79_022518, CgPICR_009695, I79_024324, I79_024436, Gstm3, I79_024716, I79_024718, Anpep, I79_025478
Glutathione transferase activity, and Glutathione peroxidase conserved site: I79_001728, Gpx7, Gsr, Mgst1, I79_009940, Gstk1, Mgst3, Gpx6, CgPICR_015959, I79_015930, I79_015931, I79_015932, I79_017016, Ephx1, Gstp1, I79_018158, I79_018719, Gpx8, I79_022517, I79_022518, CgPICR_009695, I79_024324, I79_024436, Gstm3, I79_024716, I79_024718, I79_025478
Glutathione transferase activity: I79_001728, Gsr, Mgst1, I79_009940, Gstk1, Mgst3, CgPICR_015959, I79_015930, I79_015931, I79_015932, Gstp1, I79_018158, I79_018719, I79_022517, CgPICR_009695, I79_024324, I79_024436, Gstm3, I79_024716, I79_024718, I79_025478
Glutathione S-transferase, N-terminal: Gsr, I79_009940, CgPICR_015959, I79_015930, I79_015931, I79_015932, Gstp1, I79_018158, I79_018719, I79_024324, I79_024436, Gstm3, I79_024716, I79_024718, I79_025478
Glutathione S-transferase, N-terminal: Gsr, CgPICR_015959, I79_015930, I79_015932, Gstp1, I79_018158, I79_024324, I79_024436, Gstm3, I79_025478
Glutathione S-transferase, Pi class, and Glutathione disulfide oxidoreductase activity: Gsr, CgPICR_015959, Gstp1, I79_018158, I79_024436
MAPEG family, and Acyl-CoA reductase (LuxC): I79_001728, Mgst1, Gstk1, Mgst3, CgPICR_009695
Formation of cytoplasmic translation initiation complex, and Ribosomal protein S2, eukaryotic/archaeal: Eif3b, EIF3M, I79_003561, Eif3j, I79_004215, Eif5, I79_004690, EIF3G, Eif3a, EIF3I, I79_007550, I79_008634, I79_009709, I79_010386, I79_010751, I79_014955, EIF3L, EIF3F, I79_019049, I79_019512, I79_019594, EIF3D, I79_023886, EIF3C, Eif3e, I79_025107
Glutathione synthesis and recycling: Gpx3, Ggt7, Gss, Chac2, Gclc, Ggct, Oplah, Ggt1, Chac1, Anpep
Glutathione biosynthetic process: Ggt7, Gss, Gclc, Ggt1, Anpep
Mixed, incl. Detoxification of Reactive Oxygen Species, and Glutaredoxin subgroup: Prdx1, Cat, Msra, Nfe2l2, Txnip, I79_005447, Msrb2, Keap1, Glrx, Prdx3, Gpx1, I79_008148, Prdx2, I79_009034, I79_009122, I79_009215, Cryz, Erp44, Tstd1, Glrx2, Sod2, I79_016330, I79_016407, Prdx5, Srxn1, I79_021045, I79_022036, Park7, I79_022778, Txn2
Mixed, incl. AhpC/TSA family, and Protein repair: Prdx1, Cat, Msra, Msrb2, Glrx, Prdx3, Prdx2, I79_009034, I79_009122, Erp44, Tstd1, Glrx2, Sod2, Prdx5, Srxn1, I79_022036, Park7, Txn2
Mixed, incl. Protein repair, and Glutaredoxin subgroup: Cat, Msra, Msrb2, Glrx, I79_009034, I79_009122, Tstd1, Glrx2, Sod2, Park7
Glutaredoxin subgroup, and Protein repair: Msra, Msrb2, Glrx, I79_009122, Glrx2
Formation of cytoplasmic translation initiation complex: Eif3b, EIF3M, I79_003561, Eif3j, Eif5, I79_004690, EIF3G, Eif3a, EIF3I, I79_007550, I79_009709, I79_010386, I79_010751, EIF3L, EIF3F, I79_019049, I79_019512, EIF3D, EIF3C, Eif3e, I79_025107
AhpC/TSA family, and Antioxidant: Prdx1, Prdx3, Prdx2, Prdx5, Srxn1, Txn2
Mixed, incl. Aflatoxin metabolic process, and NADPH:quinone reductase activity: Nfe2l2, Keap1, Gpx1, Cryz, I79_021045
Eukaryotic translation initiation factor 3 complex: Eif3b, EIF3M, I79_003561, Eif3j, EIF3G, Eif3a, EIF3I, I79_007550, I79_010751, EIF3L, EIF3F, I79_019049, I79_019512, EIF3D, EIF3C, Eif3e
Mixed, incl. Selenoprotein, Rdx-type, and Selenocompound metabolism: Selenok, Sephs1, CgPICR_018709, I79_007315, Txnrd2, I79_009560, Selenot, Secisbp2, I79_010786, CgPICR_001850, Selenow, I79_017430, Scly, I79_017540, Selenoo, Selenon, Sepsecs, Selenof, Sephs2
Mixed, incl. Selenocompound metabolism, and Selenoprotein SelK/SelG: Selenok, Sephs1, Txnrd2, I79_009560, Selenot, CgPICR_001850, I79_017430, Scly, I79_017540, Selenoo, Selenon, Sepsecs, Selenof, Sephs2
Mixed, incl. Protein adenylylation, and Selenoprotein SelK/SelG: Selenok, Selenot, I79_017430, Selenoo, Selenon
